A KEGG organism pathway
Organism: Chlamydia suis (Prokaryotes > Bacteria > Chlamydiota > Chlamydia)
The steps and any description are KEGG's general ones. This genome's genes are matched to them by orthology.

Reactions:
Sulfite <=> Hydrogen sulfide. Hydrogen sulfide + 3 NADP+ + 3 H2O <=> Sulfite + 3 NADPH + 3 H+ (R00858, EC 1.8.1.2). Catalysed by sulfite reductase (NADPH) flavoprotein alpha-component: oxlocus_tagoreductase (Chls_770).
3'-Phosphoadenylyl sulfate => Adenylyl sulfate. 3'-Phosphoadenylyl sulfate + H2O <=> Adenylyl sulfate + Orthophosphate (R00508, EC 3.1.3.7). Catalysed by 3'(2'), 5'-bisphosphate nucleotidase: cysQ (Chls_177).

Compounds on the reference map, across all species:
Acetate; Succinate; 3'-Phosphoadenylyl sulfate; Adenosine 3',5'-bisphosphate; Sulfate; L-Serine; L-Methionine; Acetaldehyde; Sulfur; Sulfite; L-Cysteine; L-Homocysteine; Adenylyl sulfate; Taurine; L-Homoserine; Hydrogen sulfide; Thiosulfate; Methanethiol; Acrylic acid; Dimethyl sulfide; Propenoyl-CoA; O-Acetyl-L-serine; 3-Hydroxypropanoate; O-Succinyl-L-homoserine; 4-Methylthio-2-oxobutanoic acid; Trithionate; Tetrathionate; S-Methyl-L-methionine; 2-(Methylthio)ethanesulfonate; S,S-Dimethyl-beta-propiothetin; 3-(Methylthio)propanoate; Dimethyl sulfone; Dimethyl sulfoxide; Methanesulfonic acid; Alkanesulfonate; S-Sulfanylglutathione; Polysulfide; 3-(Methylthio)propanoyl-CoA; 3-(Methylthio)acryloyl-CoA; (2R)-2-Hydroxy-4-(methylsulfanyl)butanoate; (2R)-4-(Dimethylsulfaniumyl)-2-hydroxybutanoate; Protein-trisulfide; 3-Aminopropyl(dimethyl)sulfanium; 3-Dimethylsulfoniopropionaldehyde

The pathway described above: Sulfur metabolism - Chlamydia suis
KEGG pathway csui00920
Class: Metabolism > Energy metabolism

Sulfur is an essential element for life and the metabolism of organic sulfur compounds plays an important role in the global sulfur cycle. Sulfur occurs in various oxidation states ranging from +6 in sulfate to -2 in sulfide (H2S). Sulfate reduction can occur in both an energy consuming assimilatory pathway and an energy producing dissimilatory pathway. The assimilatory pathway, which is found in a wide range of organisms, produces reduced sulfur compounds for the biosynthesis of S-containing amino acids and does not lead to direct excretion of sulfide. In the dissimilatory pathway, which is restricted to obligatory anaerobic bacterial and archaeal lineages, sulfate (or sulfur) is the terminal electron acceptor of the respiratory chain producing large quantities of inorganic sulfide. Both pathways start from the activation of sulfate by reaction with ATP to form adenylyl sulfate (APS). In the assimilatory pathway APS is converted to 3'-phosphoadenylyl sulfate (PAPS) and then reduced to sulfite, and sulfite is further reduced to sulfide by the assimilatory sulfite reductase. In the dissimilatory pathway APS is directly reduced to sulfite, and sulfite is further reduced to sulfide by the dissimilatory sulfite reductase. The capacity for oxidation of sulfur is quite widespread among bacteria and archaea, comprising phototrophs and chemolithoautotrophs. The SOX (sulfur-oxidation) system is a well-known sulfur oxidation pathway and is found in both photosynthetic and non-photosynthetic sulfur-oxidizing bacteria. Green sulfur bacteria and purple sulfur bacteria carry out anoxygenic photosynthesis with reduced sulfur compounds such as sulfide and elemental sulfur, as well as thiosulfate (in some species with the SOX system), as the electron donor for photoautotrophic growth. In some chemolithoautotrophic sulfur oxidizers (such as Thiobacillus denitrificans), it has been suggested that dissimilatory sulfur reduction enzymes operate in the reverse direction, forming a sulfur oxidation pathway from sulfite to APS and then to sulfate.

Related pathways:
Glycine, serine and threonine metabolism; Cysteine and methionine metabolism; Propanoate metabolism; Methane metabolism; Other carbon fixation pathways
